# Protein homeostasis > protein quality control > ER Quality Control (ERQC) machinery > calnexin/calreticulin chaperone system > UDP-glucose glycoprotein glucosyltransferase (UGGT)

Organism: Carica papaya
Source: MapMan bin assignment (PLAZA 5.0)

Genes assigned to this bin (1):
- Cpa.g.sc30.4

Identifier: 19.1.1.1.2
Parent bin: Protein homeostasis > protein quality control > ER Quality Control (ERQC) machinery > calnexin/calreticulin chaperone system
